Organism: Natrialba chahannaoensis JCM 10990. Proteins placed by automatic annotation (unreviewed entries).

Member: tRNA-guanine(15) transglycosylase (EC 2.4.2.48). Genes: tgtA (C482_19094, M0A489)
  guanosine(15) in tRNA + 7-cyano-7-carbaguanine = 7-cyano-7-carbaguanosine(15) in tRNA + guanine [RHEA:43164]
Other members. Genes: C482_19129 (M0A6N8)

Pathway: archaeosine-tRNA biosynthesis (trna modification) in Natrialba chahannaoensis JCM 10990.
